Urate degradation in Phyllobacterium pellucidum

Class: Purine metabolism. Proteins placed by automatic annotation (unreviewed entries).

Sub-pathway: (S)-allantoin from urate
Step 3 of 3: 2-oxo-4-hydroxy-4-carboxy-5-ureidoimidazoline decarboxylase (EC 4.1.1.97). Genes: uraD (HQ945_03340, A0A849VK98)
  5-hydroxy-2-oxo-4-ureido-2,5-dihydro-1H-imidazole-5-carboxylate + H(+) = (S)-allantoin + CO2 [RHEA:26301]

Not placed at a step:
Other members. Genes: puuE (HQ945_20280, A0A849W0F9)
